Glycosylphosphatidylinositol-anchor biosynthesis in Oreocharis arfaki

Class: Glycolipid biosynthesis. Proteins placed by automatic annotation (unreviewed entries).

Member: phosphatidylinositol N-acetylglucosaminyltransferase (EC 2.4.1.198). Genes: Piga (OREARF_R10734, A0A7K6KNV8)
  a 1,2-diacyl-sn-glycero-3-phospho-(1D-myo-inositol) + UDP-N-acetyl-alpha-D-glucosamine = a 6-(N-acetyl-alpha-D-glucosaminyl)-1-(1,2-diacyl-sn-glycero-3-phospho)-1D-myo-inositol + UDP + H(+) [RHEA:14789]
Other members. Genes: Pigf (OREARF_R08114, A0A7K6JLQ5), Pigg (OREARF_R13535, A0A7K6JNS6), Pigk (OREARF_R10723, A0A7K6JPL1), Pigx (OREARF_R05818, A0A7K6JRE4), Pign (OREARF_R08508, A0A7K6JRW3), Pigv (OREARF_R05686, A0A7K6JS98), Pigs (OREARF_R06719, A0A7K6JTM0), Pigc (OREARF_R02296, A0A7K6JUD7), Pigp (OREARF_R04254, A0A7K6JVE6), Pigu (OREARF_R01271, A0A7K6JY53), Pigo (OREARF_R12681, A0A7K6K292), Pigl (OREARF_R06636, A0A7K6KB67), Pigw (OREARF_R13713, A0A7K6KI68), Pigm (OREARF_R07893, A0A7K6KIP6), Pigh (OREARF_R14397, A0A7K6KMK9)
